RNA processing > RNA 3'-end processing > mRNA polyadenylation > Cleavage Factor II (CF-IIm) complex > component Pcf11
Medicago truncatula, MapMan bin assignment (PLAZA 5.0)

Identifier: 16.3.1.5.2
Parent bin: RNA processing > RNA 3'-end processing > mRNA polyadenylation > Cleavage Factor II (CF-IIm) complex

Genes assigned to this bin (5):
- Medtr1g061130
- Medtr4g073340
- Medtr6g011450
- Medtr6g011470
- Medtr7g103840
